54006.4 (emmamglass/ProbioticsAndWomensHealth): beta-Alanine metabolism
Organism: Aedoeadaptatus ivorii
3 reactions and 4 genes.
The model file names no subsystems; reactions are grouped by the subsystem or pathway that their identifiers have in BiGG, VMH, KEGG or MetaCyc, so a group may be only a fragment of its pathway.
Identifiers like boz:DBV39_08730 are KEGG genes, often of other species, which seem to stand in for this genome's matching genes.

reaction | equation | compartment | EC | gene rule | PMID
Propanoyl-Coa:(Acceptor) 2,3-Oxidoreductase | Acrylyl-CoA + FADH2 => FAD + Propionyl-CoA | cytosol | 1.3.99.3 | boz:DBV39_08730 or dalk:DSCA_58830 | -
3-aminopropanal:NAD+ oxidoreductase | 3-Aminopropanal + H2O + NAD <=> NADH + 2 H+ + beta-Alanine | cytosol | 1.2.1.-, 1.2.1.19, 1.2.1.3 | piv:NCTC13079_00017 | -
Pantoate:Beta-Alanine Ligase (Amp-Forming) | beta-Alanine + Pantoate + ATP => PAN + PPi + AMP + 2 H+ | cytosol | 6.3.2.1 | piv:NCTC13079_00296 | -